MapMan bin: Secondary metabolism > terpenoids
Species: Daucus carota
Database: MapMan bin assignment (PLAZA 5.0)
Identifier: 9.1
Parent bin: Secondary metabolism
Child terms with annotated genes: Secondary metabolism > terpenoids > mevalonate pathway (13); Secondary metabolism > terpenoids > methylerythritol phosphate (MEP) pathway (17); Secondary metabolism > terpenoids > isoprenyl diphosphate biosynthesis (8); Secondary metabolism > terpenoids > terpene biosynthesis (25); Secondary metabolism > terpenoids > cycloartenol biosynthesis (10); Secondary metabolism > terpenoids > carotenoid biosynthesis (28)

Secondary metabolism > terpenoids > mevalonate pathway (13):
DCAR_004571, DCAR_004572, DCAR_004587, DCAR_005674, DCAR_006315, DCAR_006338, DCAR_009859, DCAR_015080, DCAR_016801, DCAR_016803, DCAR_019674, DCAR_021089, DCAR_029425

Secondary metabolism > terpenoids > methylerythritol phosphate (MEP) pathway (17):
DCAR_006327, DCAR_009911, DCAR_031998, DCAR_022093, DCAR_015537, DCAR_009544, DCAR_005572, DCAR_020038, DCAR_026133, DCAR_006060, DCAR_015746, DCAR_028999, DCAR_030576, DCAR_014178, DCAR_022887, DCAR_022092, DCAR_001732

Secondary metabolism > terpenoids > isoprenyl diphosphate biosynthesis (8):
DCAR_003739, DCAR_012751, DCAR_016697, DCAR_017068, DCAR_017220, DCAR_022830, DCAR_027312, DCAR_028137

Secondary metabolism > terpenoids > terpene biosynthesis (25):
DCAR_004091, DCAR_027915, DCAR_030987, DCAR_013297, DCAR_016021, DCAR_012536, DCAR_013298, DCAR_002830, DCAR_013310, DCAR_012963, DCAR_002831, DCAR_024752, DCAR_024754, DCAR_031915, DCAR_013294, DCAR_028138, DCAR_012538, DCAR_018214, DCAR_024753, DCAR_027840, DCAR_023152, DCAR_002829, DCAR_017536, DCAR_012537, DCAR_031237

Secondary metabolism > terpenoids > cycloartenol biosynthesis (10):
- DCAR_022931
- DCAR_027840
- DCAR_010798
- DCAR_026887
- DCAR_029850
- DCAR_001860
- DCAR_012827
- DCAR_022932
- DCAR_003647
- DCAR_021828

Secondary metabolism > terpenoids > carotenoid biosynthesis (28):
- DCAR_025735
- DCAR_010057
- DCAR_023800
- DCAR_023843
- DCAR_028276
- DCAR_014519
- DCAR_015695
- DCAR_013654
- DCAR_025914
- DCAR_023043
- DCAR_009395
- DCAR_030904
- DCAR_013342
- DCAR_022896
- DCAR_006616
- DCAR_003121
- DCAR_017658
- DCAR_020269
- DCAR_017191
- DCAR_024333
- DCAR_025321
- DCAR_003120
- DCAR_020544
- DCAR_022385
- DCAR_022390
- DCAR_022386
- DCAR_003216
- DCAR_013459
